Organism: Hordeum vulgare
Source: MapMan bin assignment (PLAZA 5.0)

Component COG1 (1):
Horvu_MOREX_3H01G460300

Component COG2 (1):
Horvu_MOREX_5H01G725300

Component COG3 (1):
Horvu_MOREX_7H01G371100

Component COG4 (1):
Horvu_MOREX_3H01G612600

Component COG5 (1):
Horvu_MOREX_1H01G363600

Component COG6 (1):
Horvu_MOREX_4H01G373400

Component COG7 (1):
Horvu_MOREX_7H01G640600

Component COG8 (1):
Horvu_MOREX_5H01G159600

MapMan bin: Vesicle trafficking > Golgi-ER retrograde trafficking > vesicle tethering > COG tethering complex
Identifier: 22.2.3.1
Parent bin: Vesicle trafficking > Golgi-ER retrograde trafficking > vesicle tethering
Child terms with annotated genes: Vesicle trafficking > Golgi-ER retrograde trafficking > vesicle tethering > COG tethering complex > component COG1 (1); Vesicle trafficking > Golgi-ER retrograde trafficking > vesicle tethering > COG tethering complex > component COG2 (1); Vesicle trafficking > Golgi-ER retrograde trafficking > vesicle tethering > COG tethering complex > component COG3 (1); Vesicle trafficking > Golgi-ER retrograde trafficking > vesicle tethering > COG tethering complex > component COG4 (1); Vesicle trafficking > Golgi-ER retrograde trafficking > vesicle tethering > COG tethering complex > component COG5 (1); Vesicle trafficking > Golgi-ER retrograde trafficking > vesicle tethering > COG tethering complex > component COG6 (1); Vesicle trafficking > Golgi-ER retrograde trafficking > vesicle tethering > COG tethering complex > component COG7 (1); Vesicle trafficking > Golgi-ER retrograde trafficking > vesicle tethering > COG tethering complex > component COG8 (1)
